One carbon pool by folate in Pasteurella canis
Subsystem of 753.27 (emmamglass/PATHGENN), a genome-scale metabolic model of Pasteurella canis. It holds 15 reactions and 11 genes.
The model file names no subsystems; reactions are grouped by the subsystem or pathway that their identifiers have in BiGG, VMH, KEGG or MetaCyc, so a group may be only a fragment of its pathway.
Gene identifiers with a prefix, such as msd:MYSTI_06963, appear to be sequence matches in KEGG and can belong to other species.

1. RXN-6321, EC 2.1.2.10
   5-Formyltetrahydrofolate + H+ -> 5-10-Methenyltetrahydrofolate + H2O  (cytosol)
   Genes: msd:MYSTI_06963

2. Methenyltetrahydrofolate Cyclohydrolase, EC 3.5.4.9
   10-Formyltetrahydrofolate + H+ <-> H2O + 5-10-Methenyltetrahydrofolate  (cytosol)
   Genes: pdag:4362423_00092

3. Methylenetetrahydrofolate Dehydrogenase (Nadp+), EC 1.5.1.5
   NADPH + 5-10-Methenyltetrahydrofolate <-> NADP + 5-10-Methylenetetrahydrofolate  (cytosol)
   Genes: pdag:4362423_00092

4. 5-Methyltetrahydrofolate:Nad+ Oxidoreductase, EC 1.5.1.20
   NADH + H+ + 5-10-Methylenetetrahydrofolate <-> 5-Methyltetrahydrofolate + NAD  (cytosol)
   Genes: pdag:4362423_00965

5. 5,10-methylenetetrahydrofolate reductase (FADH)-(NADP), EC 1.5.1.20
   NADPH + H+ + 5-10-Methylenetetrahydrofolate <-> NADP + 5-Methyltetrahydrofolate  (cytosol)
   Genes: pdag:4362423_00965

6. N2-Formyl-N1-(5-phospho-D-ribosyl)glycinamide formyltransferase, EC 2.1.2.2
   N-Formyl-GAR + 2 H+ + Tetrahydrofolate <-> GAR + H2O + 5-10-Methenyltetrahydrofolate  (cytosol)
   Genes: pdag:4362423_01346 or pdag:4362423_00042

7. 5-Formyltetrahydrofolate Cyclo-Ligase, EC 6.3.3.2
   ATP + 5-Formyltetrahydrofolate -> ADP + Phosphate + 5-10-Methenyltetrahydrofolate  (cytosol)
   Genes: bsun:A4G13_00250

8. 10-Formyltetrahydrofolate:L-methionyl-tRNA N-formyltransferase, EC 2.1.2.9
   L-Methionyl-tRNA + 10-Formyltetrahydrofolate <-> N-Formylmethionyl-tRNA + H+ + Tetrahydrofolate  (cytosol)
   Genes: eat:EAT1b_2867 or hiz:R2866_1864

9. 5,6,7,8-Tetrahydrofolate:Nadp+ Oxidoreductase, EC 1.5.1.3
   Folate + 2 NADPH + 2 H+ <-> 2 NADP + Tetrahydrofolate  (cytosol)
   Genes: pmv:PMCN06_1478 or this:HZT40_08735

10. 5,6,7,8-tetrahydrofolate:NADP+ oxidoreductase, EC 1.5.1.3
   NADP + Tetrahydrofolate <-> NADPH + H+ + Dihydrofolate  (cytosol)
   Genes: pmv:PMCN06_1478 or this:HZT40_08735

11. Dihydrofolate:NAD+ oxidoreductase, EC 1.5.1.3
   Dihydrofolate + NAD <-> NADH + H+ + Folate  (cytosol)
   Genes: pmv:PMCN06_1478 or this:HZT40_08735

12. 5,6,7,8-Tetrahydrofolate:NAD+ oxidoreductase, EC 1.5.1.3
   2 NAD + Tetrahydrofolate <-> 2 NADH + 2 H+ + Folate  (cytosol)
   Genes: pmv:PMCN06_1478 or this:HZT40_08735

13. Dihydrofolate:NADP+ oxidoreductase, EC 1.5.1.3
   NADP + Dihydrofolate <-> NADPH + H+ + Folate  (cytosol)
   Genes: pmv:PMCN06_1478 or this:HZT40_08735

14. 5,6,7,8-Tetrahydrofolate:NAD+ oxidoreductase, EC 1.5.1.3
   NADH + H+ + Dihydrofolate <-> NAD + Tetrahydrofolate  (cytosol)
   Genes: pmv:PMCN06_1478 or this:HZT40_08735

15. Formate--Tetrahydrofolate Ligase, EC 6.3.4.3
   ATP + Formate + Tetrahydrofolate <-> ADP + Phosphate + 10-Formyltetrahydrofolate  (cytosol)
   Genes: asac:ATHSA_0965

Genes: msd:MYSTI_06963, pdag:4362423_00092, eat:EAT1b_2867, hiz:R2866_1864, pdag:4362423_00965, pmv:PMCN06_1478, this:HZT40_08735, bsun:A4G13_00250, pdag:4362423_01346, pdag:4362423_00042, asac:ATHSA_0965